Organism: Ananas comosus
Source: MapMan bin assignment (PLAZA 5.0)

Genes assigned to this bin (3):
- Aco015987
- Aco006595
- Aco017001

MapMan bin: Lipid metabolism > glycerolipid biosynthesis > phosphatidylcholine > CTP:phosphorylcholine cytidylyltransferase
Identifier: 5.2.5.3
Parent bin: Lipid metabolism > glycerolipid biosynthesis > phosphatidylcholine
